Nitrate reduction (assimilation) in Pseudo-nitzschia multistriata

Class: Nitrogen metabolism. Proteins placed by automatic annotation (unreviewed entries).

Other members. Genes: PSNMU_V1.4_AUG-EV-PASAV3_0016780 (A0A448YYW5)
